Thyroid hormone biosynthesis in Echeneis naucrates

Class: Hormone biosynthesis. Proteins placed by automatic annotation (unreviewed entries).

Member: NAD(P)H oxidase (H2O2-forming) (EC 1.6.3.1). Genes: duox (A0A665W9R9)
  NADPH + O2 + H(+) = H2O2 + NADP(+) [RHEA:11260]
  NADH + O2 + H(+) = H2O2 + NAD(+) [RHEA:11264]
Member: NAD(P)H oxidase (H2O2-forming) (EC 1.6.3.1). Genes: duox (A0A665WBY3)
  NADH + O2 + H(+) = H2O2 + NAD(+) [RHEA:11264]
  NADPH + O2 + H(+) = H2O2 + NADP(+) [RHEA:11260]
